Cellular respiration > tricarboxylic acid cycle > succinate dehydrogenase complex
Cardamine hirsuta, MapMan bin assignment (PLAZA 5.0)

Identifier: 2.3.6
Parent bin: Cellular respiration > tricarboxylic acid cycle
Child terms with annotated genes: Cellular respiration > tricarboxylic acid cycle > succinate dehydrogenase complex > components (14); Cellular respiration > tricarboxylic acid cycle > succinate dehydrogenase complex > assembly (2)

Cellular respiration > tricarboxylic acid cycle > succinate dehydrogenase complex > components (14):
- CARHR148700
- CARHR069360
- CARHR156530
- CARHR008370
- CARHR279080
- CARHR037030
- CARHR141670
- CARHR276360
- CARHR203780
- CARHR288620
- CARHR280940
- CARHR261300
- CARHR141830
- CARHR109040

Cellular respiration > tricarboxylic acid cycle > succinate dehydrogenase complex > assembly (2):
CARHR257090, CARHR280100
